# Circadian rhythm - fly - Neophocaena asiaeorientalis asiaeorientalis (Yangtze finless porpoise)
KEGG pathway nasi04711
Organism: Neophocaena asiaeorientalis asiaeorientalis (Yangtze finless porpoise) (Eukaryotes > Animals > Mammals > Artiodactyla)
Projected from a reference pathway through KEGG orthologs, so not all of it need apply to this organism.
Class: Organismal Systems > Environmental adaptation

Interactions and regulation (reference wiring, genes placed by orthology):
- Key: -> activation, -| inhibition, => induced expression, =| repressed expression, --- binding, -+- dissociation, ..> indirect effect, -/- lost interaction, ... state change.
- CSNK1E phosphorylates PER2
- PER2 -> the complex of CSNK1E + PER2
- the complex of CSNK1E + PER2 ... the complex of CSNK1E + PER2
- the complex of CSNK1E + PER2 ... the complex of CSNK1E + PER2
- the complex of CSNK1E + PER2 -| the complex of BMAL1 + CLOCK
- the complex of BMAL1 + CLOCK => PER2; HLF
- HLF => CLOCK; BMAL1
- the complex of LSM12 + ATXN2L/ATXN2 -> PER2 (indirect effect)

Genes:
- CLOCK (112400752): circadian locomoter output cycles protein kaput [K02223; EC 2.3.1.48]
- BMAL1 (112407633): aryl hydrocarbon receptor nuclear translocator-like protein 1 isoform X1 [K02296]
- PER2 (112404689): period circadian protein 2 [K02633]
- GSK3B (112415982): glycogen synthase kinase-3 beta isoform X1 [K03083; EC 2.7.11.26]
- CSNK1E (112410850): casein kinase I isoform X1 [K08960; EC 2.7.11.1]
- HLF (112408110): hepatic leukemia factor isoform X1 [K09057]
- ATXN2L (112399245): ataxin-2 [K23625]
- ATXN2 (112408797): ataxin-2 [K23625]
- LSM12 (112410392): protein LSM12 [K23643]
